Organism: Brucella melitensis bv. 1 str. 16M. Proteins placed by automatic annotation (unreviewed entries).

Sub-pathway: glycolate from 2-phosphoglycolate
Step 1 of 1: phosphoglycolate phosphatase (EC 3.1.3.18). Genes: gph (BMEI0975, Q8YH29)
  2-phosphoglycolate + H2O = glycolate + phosphate [RHEA:14369]

Pathway: glycolate biosynthesis (organic acid metabolism) in Brucella melitensis bv. 1 str. 16M.
